One subsystem of EMBL GEMs Calderihabitans maritimus KKC1, a genome-scale metabolic model of Calderihabitans maritimus KKC1: 15 reactions and 18 genes.
The model file names no subsystems; reactions are grouped by the subsystem or pathway that their identifiers have in BiGG, VMH, KEGG or MetaCyc, so a group may be only a fragment of its pathway.

reaction | equation | compartment | EC | gene rule | PMID
Alcohol dehydrogenase (ethanol, NADP) | Ethanol + NADP+ <-> Acetaldehyde + H+ + NADPH | cytosol | 1.1.1.1, 1.1.1.184, 1.1.1.2 | WP_088554030.1 | -
Enolase | D-Glycerate 2-phosphate <-> H2O + Phosphoenolpyruvate | cytosol | 4.2.1.11 | WP_088554387.1 | -
Pyruvate kinase | ADP + H+ + Phosphoenolpyruvate -> ATP + Pyruvate | cytosol | 2.7.1.40 | WP_088552742.1 | -
L-lactate dehydrogenase | L-Lactate + NAD+ <-> H+ + NADH + Pyruvate | cytosol | 1.1.1.27 | WP_088553276.1 | -
Hexokinase (D-glucose:ATP) | ATP + D-Glucose -> ADP + D-Glucose 6-phosphate + H+ | cytosol | 2.7.1.2 | WP_088554273.1 | -
Glucose-6-phosphate isomerase | D-Glucose 6-phosphate <-> D-Fructose 6-phosphate | cytosol | 5.3.1.9 | WP_088552807.1 | -
Phosphofructokinase | ATP + D-Fructose 6-phosphate -> ADP + D-Fructose 1,6-bisphosphate + H+ | cytosol | 2.7.1.11 | WP_088552764.1 | -
Fructose-bisphosphate aldolase | D-Fructose 1,6-bisphosphate <-> Dihydroxyacetone phosphate + Glyceraldehyde 3-phosphate | cytosol | 4.1.2.13 | WP_088554857.1 | -
Triose-phosphate isomerase | Dihydroxyacetone phosphate <-> Glyceraldehyde 3-phosphate | cytosol | 5.3.1.1 | WP_088554384.1 or WP_088554385.1 | -
Glyceraldehyde-3-phosphate dehydrogenase | Glyceraldehyde 3-phosphate + NAD+ + Phosphate <-> 3-Phospho-D-glyceroyl phosphate + H+ + NADH | cytosol | 1.2.1.59 | WP_088554383.1 | -
Phosphoglycerate kinase | 3-Phospho-D-glycerate + ATP <-> 3-Phospho-D-glyceroyl phosphate + ADP | cytosol | 2.7.2.3 | WP_088554384.1 | -
Phosphoglycerate mutase | D-Glycerate 2-phosphate <-> 3-Phospho-D-glycerate | cytosol | 5.4.2.12 | WP_088553032.1 or WP_088553226.1 or WP_088553660.1 or WP_088554386.1 or WP_088554508.1 | -
Glycogen phosphorylase | Glycogen + Phosphate -> D-Glucose 1-phosphate | cytosol | - | - | -
Glucose-1-phosphate adenylyltransferase | ATP + D-Glucose 1-phosphate + H+ -> ADPglucose + Diphosphate | cytosol | 2.7.7.27 | - | -
Glycogen synthase (ADPGlc) | ADPglucose -> ADP + Glycogen + H+ | cytosol | 2.4.1.21 | WP_088553109.1 or WP_088553514.1 | -

Genes: WP_088554030.1, WP_088554387.1, WP_088554857.1, WP_088554383.1, WP_088553109.1, WP_088553514.1, WP_088554273.1, WP_088553276.1, WP_088552764.1, WP_088552807.1, WP_088554384.1, WP_088553032.1, WP_088553226.1, WP_088553660.1, WP_088554386.1, WP_088554508.1, WP_088552742.1, WP_088554385.1

Subsystem: Glycolysis / Gluconeogenesis